L-valine biosynthesis in Sulfitobacter sabulilitoris

Class: Amino-acid biosynthesis. Proteins placed by automatic annotation (unreviewed entries).

Sub-pathway: L-valine from pyruvate
Step 1 of 4: acetolactate synthase (EC 2.2.1.6). Genes: ilvN (FDT80_02155, A0A5S3PJ48), FDT80_02160 (A0A5S3PLI0)
  2 pyruvate + H(+) = (2S)-2-acetolactate + CO2 [RHEA:25249]
Step 2 of 4: ketol-acid reductoisomerase (NADP(+)) (EC 1.1.1.86); ketol-acid reductoisomerase [NAD(P)(+)] (EC 1.1.1.383). Genes: ilvC (FDT80_16150, A0A5S3PB47)
  (2R)-2,3-dihydroxy-3-methylbutanoate + NADP(+) = (2S)-2-acetolactate + NADPH + H(+) [RHEA:22068]
  (2R,3R)-2,3-dihydroxy-3-methylpentanoate + NADP(+) = (S)-2-ethyl-2-hydroxy-3-oxobutanoate + NADPH + H(+) [RHEA:13493]
Step 3 of 4: dihydroxy-acid dehydratase (EC 4.2.1.9). Genes: ilvD (FDT80_09205, A0A5S3PEJ6)
  (2R)-2,3-dihydroxy-3-methylbutanoate = 3-methyl-2-oxobutanoate + H2O [RHEA:24809]
  (2R,3R)-2,3-dihydroxy-3-methylpentanoate = (S)-3-methyl-2-oxopentanoate + H2O [RHEA:27694]
Step 4 of 4: branched-chain-amino-acid transaminase (EC 2.6.1.42). Genes: ilvE (FDT80_10650, A0A5S3PFA0)
  L-valine + 2-oxoglutarate = 3-methyl-2-oxobutanoate + L-glutamate [RHEA:24813]
  L-leucine + 2-oxoglutarate = 4-methyl-2-oxopentanoate + L-glutamate [RHEA:18321]
  L-isoleucine + 2-oxoglutarate = (S)-3-methyl-2-oxopentanoate + L-glutamate [RHEA:24801]
